Organism: Lentzea guizhouensis. Proteins placed by automatic annotation (unreviewed entries).

Member: phenylacetate--CoA ligase (EC 6.2.1.30). Genes: BBK82_41895 (A0A1B2HUW5)
  2-phenylacetate + ATP + CoA = phenylacetyl-CoA + AMP + diphosphate [RHEA:20956]

Pathway: phenylacetate degradation (aromatic compound metabolism) in Lentzea guizhouensis.
